# Butanoate metabolism - Faecalibacterium taiwanense
KEGG pathway ftk00650
Organism: Faecalibacterium taiwanense (Prokaryotes > Bacteria > Clostridia > Faecalibacterium)
Projected from a reference pathway through KEGG orthologs, so not all of it need apply to this organism.
Only part of this genome's gene assignments is listed here.
Class: Metabolism > Carbohydrate metabolism

Reactions:
- Pyruvate => (S)-2-Acetolactate. (S)-2-Acetolactate + CO2 <=> 2 Pyruvate (R00226, EC 2.2.1.6). Catalysed by acetolactate synthase I/II/III large subunit: ilvB (PXT33_003505); acetolactate synthase I/III small subunit: ilvN (PXT33_003510).
- Pyruvate => Acetyl-CoA. 2 Reduced ferredoxin + Acetyl-CoA + CO2 + 2 H+ <=> 2 Oxidized ferredoxin + Pyruvate + CoA (R01196, EC 1.2.7.1). Catalysed by pyruvate-ferredoxin/flavodoxin oxidoreductase: nifJ (PXT33_000835).
- Glutaconyl-1-CoA => Crotonoyl-CoA. Glutaconyl-1-CoA <=> Crotonoyl-CoA + CO2 (R03028, EC 1.3.8.6, 7.2.4.5). Catalysed by carboxybiotin decarboxylase: PXT33_006200, PXT33_009195; glutaconyl-CoA/methylmalonyl-CoA decarboxylase subunit gamma: PXT33_007140.
